Organism: Anthoceros agrestis
Source: MapMan bin assignment (PLAZA 5.0)

Genes assigned to this bin (2):
- AagrBONN_evm.TU.Sc2ySwM_117.643
- AagrBONN_evm.TU.Sc2ySwM_369.409

MapMan bin: Cytoskeleton organisation > microtubular network > Kinesin microtubule-based motor protein activities > motor protein (Kinesin-10)
Identifier: 20.1.3.9
Parent bin: Cytoskeleton organisation > microtubular network > Kinesin microtubule-based motor protein activities
